# Multi-process regulation > calcium-dependent signalling > SnRK2-interacting calcium sensor activities > SCS-clade calcium sensor

Organism: Tripterygium wilfordii
Source: MapMan bin assignment (PLAZA 5.0)

Genes assigned to this bin (2):
- TWI31G1308
- TWI79G0483

Identifier: 27.7.3.1
Parent bin: Multi-process regulation > calcium-dependent signalling > SnRK2-interacting calcium sensor activities
